One subsystem of 2172536.3 (emmamglass/ProbioticsAndWomensHealth), a genome-scale metabolic model of Solilutibacter oculi: 20 reactions and 15 genes.
The model file names no subsystems; reactions are grouped by the subsystem or pathway that their identifiers have in BiGG, VMH, KEGG or MetaCyc, so a group may be only a fragment of its pathway.
Gene identifiers with a prefix, such as lue:DCD74_00490, appear to be sequence matches in KEGG and can belong to other species.

1. Valine Transaminase, EC 2.6.1.42, 2.6.1.6
   L-Valine + 2-Oxoglutarate ⇌ 3-Methyl-2-oxobutanoate + L-Glutamate  (cytosol)
   Genes: lue:DCD74_00490

2. Isoleucine Transaminase, EC 2.6.1.42
   L-Isoleucine + 2-Oxoglutarate ⇌ 3MOP + L-Glutamate  (cytosol)
   Genes: lue:DCD74_00490

3. BRANCHED-CHAINAMINOTRANSFERLEU-RXN, EC 2.6.1.42, 2.6.1.6, 2.6.1.67
   L-Leucine + 2-Oxoglutarate ⇌ 4MOP + L-Glutamate  (cytosol)
   Genes: lue:DCD74_00490

4. 3-methyl-2-oxobutanoate dehydrogenase, 4-Methyl-2-oxopentanoate transforming, EC 1.2.4.4
   TPP + H+ + 4MOP ⇌ 3-Methyl-1-hydroxybutyl-TPP + CO2  (cytosol)
   Genes: lue:DCD74_04690 or phm:PSMK_10410

5. L-leucine:NAD+ oxidoreductase(deaminating), EC 1.4.1.9
   L-Leucine + H2O + NAD ⇌ 4MOP + NADH + NH3 + H+  (cytosol)
   Genes: lue:DCD74_05110

6. 3-methyl-2-oxobutanoate dehydrogenase, 3-Methyl-2-oxopentanoate transforming, EC 1.2.4.4
   TPP + H+ + 3MOP ⇌ 2-Methyl-1-hydroxybutyl-TPP + CO2  (cytosol)
   Genes: lue:DCD74_04690 or phm:PSMK_10410

7. 3-methyl-2-oxobutanoate dehydrogenase, EC 1.2.4.4
   TPP + H+ + 3-Methyl-2-oxobutanoate ⇌ CO2 + 2-Methyl-1-hydroxypropyl-TPP  (cytosol)
   Genes: lue:DCD74_04690 or phm:PSMK_10410

8. 3-methyl-2-oxobutanoate dehydrogenase, 2-Methyl-1-hydroxypropyl-ThPP transforming, EC 1.2.4.4
   2-Methyl-1-hydroxypropyl-TPP + Lipoamide ⇌ TPP + S-(2-Methylpropionyl)-dihydrolipoamide  (cytosol)
   Genes: lue:DCD74_04690 or phm:PSMK_10410

9. L-Valine:NAD+ oxidoreductase(deaminating), EC 1.4.1.-, 1.4.1.23, 1.4.1.9
   H2O + NAD + L-Valine ⇌ NADH + NH3 + H+ + 3-Methyl-2-oxobutanoate  (cytosol)
   Genes: lue:DCD74_05110

10. (S)-3-Hydroxyisobutyryl-CoA hydro-lyase, EC 4.2.1.17
   Methacrylyl-CoA + H2O ⇌ (S)-3-Hydroxyisobutyryl-CoA  (cytosol)
   Genes: dex:HWD60_13890 or lue:DCD74_02915

11. Unsaturated Acyl-Coa Hydratase, EC 4.2.1.17
   2-methyl-3-hydroxy-butyryl-CoA ⇌ Tiglyl-CoA + H2O  (cytosol)
   Genes: dex:HWD60_13890 or lue:DCD74_02915

12. (R)-Methylmalonyl-Coa Coa-Carbonylmutase, EC 5.4.99.2
   L-methylmalonyl-CoA ⇌ Succinyl-CoA  (cytosol)
   Genes: pfla:Pflav_041560

13. Isovaleryl-Coa Dehydrogenase, EC 1.3.8.4, 1.3.99.10, 1.3.99.3
   Isovaleryl-CoA + FAD ⇌ FADH2 + Dimethylacryloyl-CoA  (cytosol)
   Genes: lue:DCD74_05115 or bme:BMEII0495

14. Beta-Methylcrotonyl-Coa Carboxylase, EC 6.4.1.4
   Dimethylacryloyl-CoA + ATP + H2CO3 → 3-Methylglutaconyl-CoA + ADP + Phosphate + H+  (cytosol)
   Genes: lue:DCD74_05140 or lue:DCD74_05175

15. Methylglutaconyl-Coa Hydratase, EC 4.2.1.18
   HMG-CoA ⇌ H2O + 3-Methylglutaconyl-CoA  (cytosol)
   Genes: lue:DCD74_05170

16. Enoyl-Coa Hydratase, 3-Hydroxyisovaleryl-Coa Forming, EC 4.2.1.17
   H2O + Dimethylacryloyl-CoA ⇌ 3-Hydroxyisovaleryl-CoA  (cytosol)
   Genes: dex:HWD60_13890 or lue:DCD74_02915

17. (2S,3S)-3-hydroxy-2-methylbutanoyl-CoA:NAD+ oxidoreductase, EC 1.1.1.178, 1.1.1.35
   NAD + 2-methyl-3-hydroxy-butyryl-CoA ⇌ 2-Methylacetoacetyl-CoA + NADH + H+  (cytosol)
   Genes: lue:DCD74_02915

18. Acetyl-Coa C-Acyltransferase, EC 2.3.1.16, 2.3.1.9
   CoA + 2-Methylacetoacetyl-CoA ⇌ Acetyl-CoA + Propionyl-CoA  (cytosol)
   Genes: lue:DCD74_04355

19. 3-Hydroxy-2-methylpropanoate:NAD+ oxidoreductase, EC 1.1.1.31, 1.1.1.35
   (2R)-3-hydroxy-2-methylpropanoate + NAD ⇌ (2S)-2-methyl-3-oxopropanoate + NADH + H+  (cytosol)
   Genes: lue:DCD74_02915

20. (S)-Methylmalonate semialdehyde:NAD+ oxidoreductase, EC 1.2.1.3
   3-Oxo-2-methylpropanoate + H2O + NAD ⇌ Methylmalonate + NADH + 2 H+  (cytosol)
   Genes: lue:DCD74_03085 or bxe:Bxe_A0172

Genes: lue:DCD74_05140, lue:DCD74_05175, lue:DCD74_00490, dex:HWD60_13890, lue:DCD74_02915, pfla:Pflav_041560, lue:DCD74_04690, phm:PSMK_10410, lue:DCD74_05115, bme:BMEII0495, lue:DCD74_05110, lue:DCD74_05170, lue:DCD74_03085, bxe:Bxe_A0172, lue:DCD74_04355

Subsystem: Valine, leucine and isoleucine degradation